Selenocysteinyl-tRNA(Sec) biosynthesis in Cryobacterium ruanii

Class: Aminoacyl-tRNA biosynthesis. Proteins placed by automatic annotation (unreviewed entries).

Sub-pathway: L-seryl-tRNA(Sec) from L-serine and tRNA(Sec)
Step 1 of 1: serine--tRNA ligase (EC 6.1.1.11). Genes: serS (E3T47_11625, A0A4R9AKI3)
  tRNA(Sec) + L-serine + ATP = L-seryl-tRNA(Sec) + AMP + diphosphate + H(+) [RHEA:42580]
  tRNA(Ser) + L-serine + ATP = L-seryl-tRNA(Ser) + AMP + diphosphate + H(+) [RHEA:12292]
